Thiamine diphosphate biosynthesis in Microbispora cellulosiformans

Class: Cofactor biosynthesis. Proteins placed by automatic annotation (unreviewed entries).

Sub-pathway: 4-amino-2-methyl-5-diphosphomethylpyrimidine from 5-amino-1-(5-phospho-D-ribosyl)imidazole
Step 2 of 3: hydroxymethylpyrimidine kinase (EC 2.7.1.49); phosphooxymethylpyrimidine kinase (EC 2.7.4.7). Genes: thiD (F5972_21940, A0A5J5JZ37)
  4-amino-5-hydroxymethyl-2-methylpyrimidine + ATP = 4-amino-2-methyl-5-(phosphooxymethyl)pyrimidine + ADP + H(+) [RHEA:23096]
  4-amino-2-methyl-5-(phosphooxymethyl)pyrimidine + ATP = 4-amino-2-methyl-5-(diphosphooxymethyl)pyrimidine + ADP [RHEA:19893]

Sub-pathway: thiamine phosphate from 4-amino-2-methyl-5-diphosphomethylpyrimidine and 4-methyl-5-(2-phosphoethyl)-thiazole
Step 1 of 1: thiamine phosphate synthase (EC 2.5.1.3). Genes: thiE (F5972_09395, A0A5J5K8R2)
  2-[(2R,5Z)-2-carboxy-4-methylthiazol-5(2H)-ylidene]ethyl phosphate + 4-amino-2-methyl-5-(diphosphooxymethyl)pyrimidine + 2 H(+) = thiamine phosphate + CO2 + diphosphate [RHEA:47844]
  2-(2-carboxy-4-methylthiazol-5-yl)ethyl phosphate + 4-amino-2-methyl-5-(diphosphooxymethyl)pyrimidine + 2 H(+) = thiamine phosphate + CO2 + diphosphate [RHEA:47848]
  4-methyl-5-(2-phosphooxyethyl)-thiazole + 4-amino-2-methyl-5-(diphosphooxymethyl)pyrimidine + H(+) = thiamine phosphate + diphosphate [RHEA:22328]

Sub-pathway: thiamine diphosphate from thiamine phosphate
Step 1 of 1: thiamine-phosphate kinase (EC 2.7.4.16). Genes: thiL (F5972_21950, A0A5J5K207)
  thiamine phosphate + ATP = thiamine diphosphate + ADP [RHEA:15913]

Not placed at a step:
Member: glycine oxidase (EC 1.4.3.19). Genes: thiO (F5972_09380, A0A5J5K6A8)
  glycine + O2 + H2O = glyoxylate + H2O2 + NH4(+) [RHEA:11532]
Member: tRNA uracil 4-sulfurtransferase (EC 2.8.1.4). Genes: thiI (F5972_09280, A0A5J5K7N2)
  [ThiI sulfur-carrier protein]-S-sulfanyl-L-cysteine + a uridine in tRNA + 2 reduced [2Fe-2S]-[ferredoxin] + ATP + H(+) = [ThiI sulfur-carrier protein]-L-cysteine + a 4-thiouridine in tRNA + 2 oxidized [2Fe-2S]-[ferredoxin] + AMP + diphosphate [RHEA:24176]
  [ThiS sulfur-carrier protein]-C-terminal Gly-Gly-AMP + S-sulfanyl-L-cysteinyl-[cysteine desulfurase] + AH2 = [ThiS sulfur-carrier protein]-C-terminal-Gly-aminoethanethioate + L-cysteinyl-[cysteine desulfurase] + A + AMP + 2 H(+) [RHEA:43340]
Member: thiazole synthase (EC 2.8.1.10). Genes: thiG (F5972_09370, A0A5J5K5G7)
  [ThiS sulfur-carrier protein]-C-terminal-Gly-aminoethanethioate + 2-iminoacetate + 1-deoxy-D-xylulose 5-phosphate = [ThiS sulfur-carrier protein]-C-terminal Gly-Gly + 2-[(2R,5Z)-2-carboxy-4-methylthiazol-5(2H)-ylidene]ethyl phosphate + 2 H2O + H(+) [RHEA:26297]
Member: aminopyrimidine aminohydrolase (EC 3.5.99.2). Genes: F5972_21205 (A0A5J5K077)
  4-amino-5-aminomethyl-2-methylpyrimidine + H2O = 4-amino-5-hydroxymethyl-2-methylpyrimidine + NH4(+) [RHEA:31799]
  thiamine + H2O = 5-(2-hydroxyethyl)-4-methylthiazole + 4-amino-5-hydroxymethyl-2-methylpyrimidine + H(+) [RHEA:17509]
